Protein homeostasis > ubiquitin-proteasome system > ubiquitin-fold protein conjugation > ubiquitin conjugation (ubiquitylation) > ubiquitin-ligase E3 activities > RBR-type E3 ligase activities > E3 ubiquitin ligase (RBR-Ariadne)
Actinidia chinensis, MapMan bin assignment (PLAZA 5.0)

Identifier: 19.2.2.1.4.4.1
Parent bin: Protein homeostasis > ubiquitin-proteasome system > ubiquitin-fold protein conjugation > ubiquitin conjugation (ubiquitylation) > ubiquitin-ligase E3 activities > RBR-type E3 ligase activities

Genes assigned to this bin (8):
Actinidia00493 Actinidia34615 Actinidia35968 Actinidia39856 Actinidia11307 Actinidia11306 Actinidia12987 Actinidia03246
